Vancomycin resistance - Streptomyces malaysiensis HNM0141
KEGG pathway ssoi01502
Organism: Streptomyces malaysiensis HNM0141 (Prokaryotes > Bacteria > Actinomycetota > Streptomyces)
Genes are placed on KEGG's reference pathway by orthology. The organism may not use every step.
Class: Human Diseases > Drug resistance: antimicrobial

Interactions and regulation (reference wiring, genes placed by orthology):
Key: -> activation, -| inhibition, => induced expression, =| repressed expression, --- binding, -+- dissociation, ..> indirect effect, -/- lost interaction, ... state change.
Vancomycin is linked to I1A49_01635 [vanSAc] (relation type not given)

Genes:
I1A49_13245: phospho-N-acetylmuramoyl-pentapeptide-transferase [K01000; EC 2.7.8.13]
alr (I1A49_26555): alanine racemase [K01775; EC 5.1.1.1]
I1A49_31300: D-alanine--D-alanine ligase [K01921; EC 6.3.2.4]
I1A49_13250: UDP-N-acetylmuramoyl-tripeptide--D-alanyl-D-alanine ligase [K01929; EC 6.3.2.10]
murG (I1A49_13230): undecaprenyldiphospho-muramoylpentapeptide beta-N-acetylglucosaminyltransferase [K02563; EC 2.4.1.227]
I1A49_06950: M15 family metallopeptidase [K08641; EC 3.4.13.22]
I1A49_01635: HAMP domain-containing histidine kinase [K18351; EC 2.7.13.3]
